Organism: Homo sapiens

Predicted complexes listed under this subunit:
1. [this subunit], CERT1 [hu.MAP2, hu.MAP3]

Subunit: MARK1